Urea degradation in Lacunisphaera limnophila

Class: Nitrogen metabolism. Proteins placed by automatic annotation (unreviewed entries).

Sub-pathway: CO(2) and NH(3) from urea (urease route)
Step 1 of 1: urease (EC 3.5.1.5). Genes: ureC (Verru16b_02335, A0A1D8AWJ4), ureA (Verru16b_02333, A0A1D8AWJ5), ureB (Verru16b_02334, A0A1D8AWJ6)
  urea + 2 H2O + H(+) = hydrogencarbonate + 2 NH4(+) [RHEA:20557]
